Benzoate degradation in Acinetobacter nosocomialis WC 487
Subsystem of AGORA2 Acinetobacter nosocomialis WC 487, a genome-scale metabolic model of Acinetobacter nosocomialis WC 487, version 2.01. It holds 10 reactions and 17 genes.

1. 2-Oxo-2,5-dihydrofuran-5-acetate delta3-delat2-isomerase, EC 5.3.3.4
   Muconolactone <=> 5-Oxo-4,5-dihydrofuran-2-acetate  (cytosol)
   Genes: Acinetobacter_nosocomialis_WC_487__.RAST.CDS.798

2. 3-oxoadipate enol-lactone hydrolase, EC 3.1.1.24
   5-Oxo-4,5-dihydrofuran-2-acetate + H2O => 3-Oxoadipate + H+  (cytosol)
   Genes: Acinetobacter_nosocomialis_WC_487__.RAST.CDS.790 or Acinetobacter_nosocomialis_WC_487__.RAST.CDS.1832 or Acinetobacter_nosocomialis_WC_487__.RAST.CDS.755

3. protocatechuate 3,4-dioxygenase, EC 1.13.11.3
   Protocatechuate + O2 => 3-Carboxy-cis,cis-muconate + 2 H+  (cytosol)
   Genes: Acinetobacter_nosocomialis_WC_487__.RAST.CDS.759 or Acinetobacter_nosocomialis_WC_487__.RAST.CDS.758

4. 2-Carboxy-2,5-dihydro-5-oxofuran-2-acetate lyase (decyclizing), EC 5.5.1.2
   2-Carboxy-2,5-dihydro-5-oxofuran-2-acetate <=> 3-Carboxy-cis,cis-muconate + H+  (cytosol)
   Genes: Acinetobacter_nosocomialis_WC_487__.RAST.CDS.754

5. benzoate 1,2-dioxygenase, EC 1.14.12.10
   benzoate + H+ + NADH + O2 => cis-1,2-dihydroxycyclohexa-3,5-diene-1-carboxylate + NAD+  (cytosol)
   Genes: (Acinetobacter_nosocomialis_WC_487__.RAST.CDS.1743 or Acinetobacter_nosocomialis_WC_487__.RAST.CDS.947) or (Acinetobacter_nosocomialis_WC_487__.RAST.CDS.781 or Acinetobacter_nosocomialis_WC_487__.RAST.CDS.946 or Acinetobacter_nosocomialis_WC_487__.RAST.CDS.1744)

6. 1,2-dihydrodihydroxybenzoate dehydrogenase, EC 1.3.1.25
   cis-1,2-dihydroxycyclohexa-3,5-diene-1-carboxylate + NAD+ => Catechol + CO2 + H+ + NADH  (cytosol)
   Genes: Acinetobacter_nosocomialis_WC_487__.RAST.CDS.949

7. catechol 1,2-dioxygenase, EC 1.13.11.1
   Catechol + O2 => cis,cis-Muconate + H+  (cytosol)
   Genes: Acinetobacter_nosocomialis_WC_487__.RAST.CDS.797

8. muconate cycloisomerase, EC 5.5.1.1
   cis,cis-Muconate + H+ <=> mucolactone  (cytosol)
   Genes: Acinetobacter_nosocomialis_WC_487__.RAST.CDS.799

9. Benzoate 1,2-dioxygenase, NADP, EC 1.14.12.10
   benzoate + H+ + NADPH + O2 => cis-1,2-dihydroxycyclohexa-3,5-diene-1-carboxylate + NADP+  (cytosol)
   Genes: (Acinetobacter_nosocomialis_WC_487__.RAST.CDS.947 or Acinetobacter_nosocomialis_WC_487__.RAST.CDS.1743) or (Acinetobacter_nosocomialis_WC_487__.RAST.CDS.1744 or Acinetobacter_nosocomialis_WC_487__.RAST.CDS.946 or Acinetobacter_nosocomialis_WC_487__.RAST.CDS.781)

10. 4-carboxymuconolactone decarboxylase, EC 4.1.1.44
   2-Carboxy-2,5-dihydro-5-oxofuran-2-acetate + H+ => 5-Oxo-4,5-dihydrofuran-2-acetate + CO2  (cytosol)
   Genes: Acinetobacter_nosocomialis_WC_487__.RAST.CDS.757 or Acinetobacter_nosocomialis_WC_487__.RAST.CDS.411

Genes: Acinetobacter_nosocomialis_WC_487__.RAST.CDS.798, Acinetobacter_nosocomialis_WC_487__.RAST.CDS.759, Acinetobacter_nosocomialis_WC_487__.RAST.CDS.758, Acinetobacter_nosocomialis_WC_487__.RAST.CDS.1743, Acinetobacter_nosocomialis_WC_487__.RAST.CDS.947, Acinetobacter_nosocomialis_WC_487__.RAST.CDS.781, Acinetobacter_nosocomialis_WC_487__.RAST.CDS.946, Acinetobacter_nosocomialis_WC_487__.RAST.CDS.1744, Acinetobacter_nosocomialis_WC_487__.RAST.CDS.949, Acinetobacter_nosocomialis_WC_487__.RAST.CDS.797, Acinetobacter_nosocomialis_WC_487__.RAST.CDS.757, Acinetobacter_nosocomialis_WC_487__.RAST.CDS.411, Acinetobacter_nosocomialis_WC_487__.RAST.CDS.799, Acinetobacter_nosocomialis_WC_487__.RAST.CDS.790, Acinetobacter_nosocomialis_WC_487__.RAST.CDS.1832, Acinetobacter_nosocomialis_WC_487__.RAST.CDS.755, Acinetobacter_nosocomialis_WC_487__.RAST.CDS.754